Phenylacetate degradation in Bordetella genomosp. 12

Class: Aromatic compound metabolism. Proteins placed by automatic annotation (unreviewed entries).

Member: phenylacetate--CoA ligase (EC 6.2.1.30). Genes: CAL22_07345 (A0A261VJP1), CAL22_09210 (A0A261VKK9)
  2-phenylacetate + ATP + CoA = phenylacetyl-CoA + AMP + diphosphate [RHEA:20956]
